Protein homeostasis > ubiquitin-proteasome system > ubiquitin-fold protein conjugation > Cullin-based ubiquitylation complexes > CUL3-BTB E3 ubiquitin ligase complexes > BTB/POZ substrate adaptor activities
Zostera marina, MapMan bin assignment (PLAZA 5.0)

Identifier: 19.2.2.8.2.2
Parent bin: Protein homeostasis > ubiquitin-proteasome system > ubiquitin-fold protein conjugation > Cullin-based ubiquitylation complexes > CUL3-BTB E3 ubiquitin ligase complexes
Child terms with annotated genes: Protein homeostasis > ubiquitin-proteasome system > ubiquitin-fold protein conjugation > Cullin-based ubiquitylation complexes > CUL3-BTB E3 ubiquitin ligase complexes > BTB/POZ substrate adaptor activities > substrate adaptor (SETH6) (1); Protein homeostasis > ubiquitin-proteasome system > ubiquitin-fold protein conjugation > Cullin-based ubiquitylation complexes > CUL3-BTB E3 ubiquitin ligase complexes > BTB/POZ substrate adaptor activities > substate adaptor (LRB) (4); Protein homeostasis > ubiquitin-proteasome system > ubiquitin-fold protein conjugation > Cullin-based ubiquitylation complexes > CUL3-BTB E3 ubiquitin ligase complexes > BTB/POZ substrate adaptor activities > substate adaptor (BT) (1); Protein homeostasis > ubiquitin-proteasome system > ubiquitin-fold protein conjugation > Cullin-based ubiquitylation complexes > CUL3-BTB E3 ubiquitin ligase complexes > BTB/POZ substrate adaptor activities > substate adaptor (BPH1) (1); Protein homeostasis > ubiquitin-proteasome system > ubiquitin-fold protein conjugation > Cullin-based ubiquitylation complexes > CUL3-BTB E3 ubiquitin ligase complexes > BTB/POZ substrate adaptor activities > substrate adaptor (BPM) (4); Protein homeostasis > ubiquitin-proteasome system > ubiquitin-fold protein conjugation > Cullin-based ubiquitylation complexes > CUL3-BTB E3 ubiquitin ligase complexes > BTB/POZ substrate adaptor activities > substrate adaptor (AHT) (4); Protein homeostasis > ubiquitin-proteasome system > ubiquitin-fold protein conjugation > Cullin-based ubiquitylation complexes > CUL3-BTB E3 ubiquitin ligase complexes > BTB/POZ substrate adaptor activities > substrate adaptor (NPY) (2); Protein homeostasis > ubiquitin-proteasome system > ubiquitin-fold protein conjugation > Cullin-based ubiquitylation complexes > CUL3-BTB E3 ubiquitin ligase complexes > BTB/POZ substrate adaptor activities > substrate adaptor (NCL/NCH) (1)

Protein homeostasis > ubiquitin-proteasome system > ubiquitin-fold protein conjugation > Cullin-based ubiquitylation complexes > CUL3-BTB E3 ubiquitin ligase complexes > BTB/POZ substrate adaptor activities > substrate adaptor (SETH6) (1):
Zosma03g20420

Protein homeostasis > ubiquitin-proteasome system > ubiquitin-fold protein conjugation > Cullin-based ubiquitylation complexes > CUL3-BTB E3 ubiquitin ligase complexes > BTB/POZ substrate adaptor activities > substate adaptor (LRB) (4):
Zosma06g24200, Zosma05g04960, Zosma01g08660, Zosma06g24290

Protein homeostasis > ubiquitin-proteasome system > ubiquitin-fold protein conjugation > Cullin-based ubiquitylation complexes > CUL3-BTB E3 ubiquitin ligase complexes > BTB/POZ substrate adaptor activities > substate adaptor (BT) (1):
Zosma02g09500

Protein homeostasis > ubiquitin-proteasome system > ubiquitin-fold protein conjugation > Cullin-based ubiquitylation complexes > CUL3-BTB E3 ubiquitin ligase complexes > BTB/POZ substrate adaptor activities > substate adaptor (BPH1) (1):
Zosma03g20990

Protein homeostasis > ubiquitin-proteasome system > ubiquitin-fold protein conjugation > Cullin-based ubiquitylation complexes > CUL3-BTB E3 ubiquitin ligase complexes > BTB/POZ substrate adaptor activities > substrate adaptor (BPM) (4):
Zosma02g20660 Zosma03g17350 Zosma02g03460 Zosma04g20790

Protein homeostasis > ubiquitin-proteasome system > ubiquitin-fold protein conjugation > Cullin-based ubiquitylation complexes > CUL3-BTB E3 ubiquitin ligase complexes > BTB/POZ substrate adaptor activities > substrate adaptor (AHT) (4):
- Zosma01g19180
- Zosma02g21970
- Zosma05g16350
- Zosma05g21830

Protein homeostasis > ubiquitin-proteasome system > ubiquitin-fold protein conjugation > Cullin-based ubiquitylation complexes > CUL3-BTB E3 ubiquitin ligase complexes > BTB/POZ substrate adaptor activities > substrate adaptor (NPY) (2):
Zosma04g08010, Zosma05g17690

Protein homeostasis > ubiquitin-proteasome system > ubiquitin-fold protein conjugation > Cullin-based ubiquitylation complexes > CUL3-BTB E3 ubiquitin ligase complexes > BTB/POZ substrate adaptor activities > substrate adaptor (NCL/NCH) (1):
Zosma05g22590
